Cyanoamino acid metabolism - Thermoproteus uzoniensis
KEGG pathway tuz00460
Organism: Thermoproteus uzoniensis (Prokaryotes > Archaea > Thermoproteota > Thermoproteus)
Genes are placed on KEGG's reference pathway by orthology. The organism may not use every step.
Class: Metabolism > Metabolism of other amino acids

Reactions:
- L-Asparagine => L-Aspartate. L-Asparagine + H2O <=> L-Aspartate + Ammonia (R00485, EC 3.5.1.1). Catalysed by L-asparaginase / beta-aspartyl-peptidase: TUZN_1973.
- 3-Cyano-L-alanine => gamma-Glutamyl-beta-cyanoalanine. 3-Cyano-L-alanine + L-Glutamate <=> gamma-Glutamyl-beta-cyanoalanine + H2O (R03970, EC 2.3.2.2). Catalysed by gamma-glutamyltranspeptidase / glutathione hydrolase: TUZN_0824.
- 3-Aminopropiononitrile => gamma-Glutamyl-beta-aminopropiononitrile. 3-Aminopropiononitrile + L-Glutamate <=> gamma-Glutamyl-beta-aminopropiononitrile + H2O (R03971, EC 2.3.2.2). Catalysed by gamma-glutamyltranspeptidase / glutathione hydrolase: TUZN_0824.
- Dhurrin => (S)-4-Hydroxymandelonitrile. Dhurrin + H2O <=> (S)-4-Hydroxymandelonitrile + beta-D-Glucose (R10035, EC 3.2.1.21). Catalysed by beta-glucosidase: TUZN_2005.
- Glycine <=> L-Serine. 5,10-Methylenetetrahydrofolate + Glycine + H2O <=> Tetrahydrofolate + L-Serine (R00945, EC 2.1.2.1). Catalysed by glycine hydroxymethyltransferase: TUZN_1591.
- Prunasin => Mandelonitrile. Prunasin + H2O <=> Mandelonitrile + D-Glucose (R02558, EC 3.2.1.21). Catalysed by beta-glucosidase: TUZN_2005.
- Amygdalin => Prunasin. Prunasin + D-Glucose <=> Amygdalin + H2O (R02985, EC 3.2.1.21). Catalysed by beta-glucosidase: TUZN_2005.
- Lotaustralin => (2R)-2-Hydroxy-2-methylbutanenitrile. Lotaustralin + H2O <=> (2R)-2-Hydroxy-2-methylbutanenitrile + beta-D-Glucose (R10039, EC 3.2.1.21). Catalysed by beta-glucosidase: TUZN_2005.
- Linamarin => Acetone cyanohydrin. Linamarin + H2O <=> Acetone cyanohydrin + beta-D-Glucose (R10040, EC 3.2.1.21). Catalysed by beta-glucosidase: TUZN_2005.
